L-proline biosynthesis in Terasakiispira papahanaumokuakeensis

Class: Amino-acid biosynthesis. Proteins placed by automatic annotation (unreviewed entries).

Sub-pathway: L-glutamate 5-semialdehyde from L-glutamate
Step 1 of 2: glutamate 5-kinase (EC 2.7.2.11). Genes: proB (BFW38_14460, A0A1E2VC76)
  L-glutamate + ATP = L-glutamyl 5-phosphate + ADP [RHEA:14877]
Step 2 of 2: glutamate-5-semialdehyde dehydrogenase (EC 1.2.1.41). Genes: proA (BFW38_10820, A0A1E2VAB3)
  L-glutamate 5-semialdehyde + phosphate + NADP(+) = L-glutamyl 5-phosphate + NADPH + H(+) [RHEA:19541]

Sub-pathway: L-proline from L-glutamate 5-semialdehyde
Step 1 of 1: pyrroline-5-carboxylate reductase (EC 1.5.1.2). Genes: proC (BFW38_15385, A0A1E2VD13)
  L-proline + NADP(+) = (S)-1-pyrroline-5-carboxylate + NADPH + 2 H(+) [RHEA:14109]
  L-proline + NAD(+) = (S)-1-pyrroline-5-carboxylate + NADH + 2 H(+) [RHEA:14105]
